A KEGG organism pathway
Organism: Komagataeibacter rhaeticus (Prokaryotes > Bacteria > Alphaproteobacteria > Komagataeibacter)
Derived from the reference map by orthology, which does not show that the pathway is active here.

## Reaction sequence 1
1. Acetyl-CoA + Oxaloacetate <=> Citrate. Citrate + CoA <=> Acetyl-CoA + H2O + Oxaloacetate (R00351, EC 2.3.3.1). Catalysed by citrate synthase: gltA (GWK63_09110).
2. Citrate <=> Isocitrate. Citrate <=> cis-Aconitate + H2O (R01325, EC 4.2.1.3). Catalysed by aconitate hydratase: acnA (GWK63_00610). Then: Isocitrate <=> cis-Aconitate + H2O (R01900, EC 4.2.1.3). Catalysed by aconitate hydratase: acnA. Alternatively: Citrate <=> Isocitrate (R01324, EC 4.2.1.3). Catalysed by aconitate hydratase: acnA.
3. Isocitrate => 2-Oxoglutarate. Isocitrate + NADP+ <=> Oxalosuccinate + NADPH + H+ (R01899, EC 1.1.1.42). Catalysed by isocitrate dehydrogenase: GWK63_13690. Then: Oxalosuccinate <=> 2-Oxoglutarate + CO2 (R00268, EC 1.1.1.42). Catalysed by isocitrate dehydrogenase: GWK63_13690. Alternatively: Isocitrate + NADP+ <=> 2-Oxoglutarate + CO2 + NADPH + H+ (R00267, EC 1.1.1.42). Catalysed by isocitrate dehydrogenase: GWK63_13690. Alternatively: Isocitrate + NAD+ <=> 2-Oxoglutarate + CO2 + NADH + H+ (R00709, EC 1.1.1.41). Catalysed by isocitrate dehydrogenase (NAD+): GWK63_04160.
4. 2-Oxoglutarate + Enzyme N6-(lipoyl)lysine => [Dihydrolipoyllysine-residue succinyltransferase] S-succinyldihydrolipoyllysine. 2-Oxoglutarate + Thiamin diphosphate <=> 3-Carboxy-1-hydroxypropyl-ThPP + CO2 (R00621, EC 1.2.4.2). Catalysed by 2-oxoglutarate dehydrogenase E1 component: GWK63_00850. Then: 3-Carboxy-1-hydroxypropyl-ThPP + Enzyme N6-(lipoyl)lysine <=> [Dihydrolipoyllysine-residue succinyltransferase] S-succinyldihydrolipoyllysine + Thiamin diphosphate (R03316, EC 1.2.4.2). Catalysed by 2-oxoglutarate dehydrogenase E1 component: GWK63_00850. Alternatively: 2-Oxoglutarate + Enzyme N6-(lipoyl)lysine <=> [Dihydrolipoyllysine-residue succinyltransferase] S-succinyldihydrolipoyllysine + CO2 (R01700, EC 1.2.4.2). Catalysed by 2-oxoglutarate dehydrogenase E1 component: GWK63_00850.
5. [Dihydrolipoyllysine-residue succinyltransferase] S-succinyldihydrolipoyllysine <=> Succinyl-CoA + Enzyme N6-(dihydrolipoyl)lysine. Succinyl-CoA + Enzyme N6-(dihydrolipoyl)lysine <=> CoA + [Dihydrolipoyllysine-residue succinyltransferase] S-succinyldihydrolipoyllysine (R02570, EC 2.3.1.61). Catalysed by 2-oxoglutarate dehydrogenase E2 component (dihydrolipoamide succinyltransferase): odhB (GWK63_00855).
6. Enzyme N6-(dihydrolipoyl)lysine <=> Enzyme N6-(lipoyl)lysine. Enzyme N6-(dihydrolipoyl)lysine + NAD+ <=> Enzyme N6-(lipoyl)lysine + NADH + H+ (R07618, EC 1.8.1.4). Catalysed by dihydrolipoyl dehydrogenase: GWK63_00860, lpdA (GWK63_09515).
7. Succinyl-CoA <=> Succinate. ATP + Succinate + CoA <=> ADP + Orthophosphate + Succinyl-CoA (R00405, EC 6.2.1.5). Catalysed by succinyl-CoA synthetase alpha subunit: sucD (GWK63_05260); succinyl-CoA synthetase beta subunit: sucC (GWK63_05265). Alternatively: Succinyl-CoA + Acetate <=> Acetyl-CoA + Succinate (R10343, EC 2.8.3.18). Catalysed by succinyl-CoA:acetate CoA-transferase: GWK63_09090.
8. Succinate <=> Fumarate. Quinone + Succinate <=> Hydroquinone + Fumarate (R02164, EC 1.3.5.1). Catalysed by succinate dehydrogenase flavoprotein subunit: GWK63_00800; succinate dehydrogenase iron-sulfur subunit: GWK63_00795; succinate dehydrogenase cytochrome b subunit: sdhC (GWK63_00810); succinate dehydrogenase membrane anchor subunit: sdhD (GWK63_00805).
9. Fumarate <=> (S)-Malate. (S)-Malate <=> Fumarate + H2O (R01082, EC 4.2.1.2). Catalysed by fumarate hydratase, class I: GWK63_01175; fumarate hydratase, class II: fumC (GWK63_13945).
10. (S)-Malate => Oxaloacetate. (S)-Malate + Quinone <=> Oxaloacetate + Hydroquinone (R00361, EC 1.1.5.4). Catalysed by malate dehydrogenase (quinone): GWK63_03475.

## Reaction sequence 2
1. Pyruvate + Thiamin diphosphate => 2-(alpha-Hydroxyethyl)thiamine diphosphate. Pyruvate + Thiamin diphosphate <=> 2-(alpha-Hydroxyethyl)thiamine diphosphate + CO2 (R00014, EC 1.2.4.1). Catalysed by pyruvate dehydrogenase E1 component subunit alpha: pdhA (GWK63_09530); pyruvate dehydrogenase E1 component subunit beta: GWK63_09525.
2. 2-(alpha-Hydroxyethyl)thiamine diphosphate + Enzyme N6-(lipoyl)lysine <=> [Dihydrolipoyllysine-residue acetyltransferase] S-acetyldihydrolipoyllysine + Thiamin diphosphate (R03270, EC 1.2.4.1). Catalysed by pyruvate dehydrogenase E1 component subunit alpha: pdhA; pyruvate dehydrogenase E1 component subunit beta: GWK63_09525.
3. [Dihydrolipoyllysine-residue acetyltransferase] S-acetyldihydrolipoyllysine <=> Acetyl-CoA + Enzyme N6-(dihydrolipoyl)lysine. Acetyl-CoA + Enzyme N6-(dihydrolipoyl)lysine <=> CoA + [Dihydrolipoyllysine-residue acetyltransferase] S-acetyldihydrolipoyllysine (R02569, EC 2.3.1.12). Catalysed by pyruvate dehydrogenase E2 component (dihydrolipoyllysine-residue acetyltransferase): GWK63_04825, GWK63_09520.
* Alternative to steps 1-3: Pyruvate => Acetyl-CoA. Pyruvate + CoA + NAD+ <=> Acetyl-CoA + CO2 + NADH + H+ (R00209, EC 1.2.1.104). Catalysed by pyruvate dehydrogenase E1 component subunit alpha: pdhA; pyruvate dehydrogenase E1 component subunit beta: GWK63_09525; dihydrolipoyl dehydrogenase: GWK63_00860, lpdA; pyruvate dehydrogenase E2 component (dihydrolipoyllysine-residue acetyltransferase): GWK63_04825, GWK63_09520.
4. Enzyme N6-(dihydrolipoyl)lysine <=> Enzyme N6-(lipoyl)lysine. Reaction R07618 (GWK63_00860, lpdA), as in step 6 of reaction sequence 1.

This pathway is Citrate cycle (TCA cycle) - Komagataeibacter rhaeticus.
KEGG pathway kre00020
Class: Metabolism > Carbohydrate metabolism

## Modules complete in this genome
* Citrate cycle, first carbon oxidation, oxaloacetate => 2-oxoglutarate (M00010)
* Citrate cycle, second carbon oxidation, 2-oxoglutarate => oxaloacetate (M00011)
* Citrate cycle (TCA cycle, Krebs cycle) (M00009)
* Pyruvate oxidation, pyruvate => acetyl-CoA (M00307)
